Ubiquinone biosynthesis in Flagellatimonas centrodinii R2A-3

Genome GCF_016918765.2 (Gammaproteobacteria); 5 of 9 orthologous groups present.

- UbiA, 4-hydroxybenzoate polyprenyltransferase (COG0382; EC 2.5.1.39): JN531_RS02500 (WP_228347276.1, 292 aa)
- UbiH, 2-polyprenyl-6-methoxyphenol hydroxylase (COG0654; EC 1.14.13.240): JN531_RS10690 (WP_228348855.1, 392 aa), JN531_RS10695 (WP_228348856.1, 381 aa)
- AarF, Probable protein kinase of UbiI (COG0661): JN531_RS08710 (WP_228348479.1, 533 aa), JN531_RS10175 (WP_228348758.1, 404 aa), JN531_RS11180 (WP_228348946.1, 449 aa)
- UbiG, 2-polyprenyl-6-hydroxyphenol methylase (COG2227; EC 2.1.1.222): JN531_RS15325 (WP_228349721.1, 235 aa)
- COQ7, Demethoxyubiquinone hydroxylase (COG2941; EC 1.14.99.60): JN531_RS03615 (WP_228347488.1, 213 aa)
Not found in this genome: UbiC (COG3161), UbiD (COG0043), UbiX (COG0163), COQ4 (COG5031)
